One subsystem of Bipolaris_sorokiniana_COBRApy_compatible (JorgeAEP/JorgeEspejel_MasterThesis), a genome-scale metabolic model of Bipolaris sorokiniana: 19 reactions and 38 genes.

reaction | equation | compartment | EC | gene rule | PMID
L-aspartate 1-carboxy-lyase (beta-alanine-forming) | L-Aspartate <-> CO2 + beta-Alanine | system | 4.1.1.11, 4.1.1.15 | COCSADRAFT_134319 or COCSADRAFT_343244 | -
3-aminopropanal:NAD+ oxidoreductase | H2O + NAD+ + 3-Aminopropanal <-> NADH + H+ + beta-Alanine | system | 1.2.1.3, 1.2.1.5, 1.2.1.19 | COCSADRAFT_28936 or COCSADRAFT_159481 or COCSADRAFT_183174 or COCSADRAFT_131194 or COCSADRAFT_39894 or COCSADRAFT_126205 or COCSADRAFT_106262 or COCSADRAFT_151909 or COCSADRAFT_351678 or COCSADRAFT_32828 | -
beta-alanine:2-oxoglutarate aminotransferase | 2-Oxoglutarate + beta-Alanine <-> L-Glutamate + 3-Oxopropanoate | system | 2.6.1.19, 2.6.1.55, 2.6.1.120 | COCSADRAFT_88200 or COCSADRAFT_102091 | -
3-oxopropanoate:NAD+ oxidoreductase (decarboxylating, CoA-acetylating) | NAD+ + CoA + 3-Oxopropanoate <-> NADH + CO2 + Acetyl-CoA + H+ | system | 1.2.1.18, 1.2.1.27 | COCSADRAFT_93035 | -
3-oxopropanoate:NADP+ oxidoreductase (decarboxylating, CoA-acetylating) | NADP+ + CoA + 3-Oxopropanoate <-> NADPH + CO2 + Acetyl-CoA + H+ | system | 1.2.1.18 | COCSADRAFT_93035 | -
3-hydroxypropanoate:NAD+ oxidoreductase | NAD+ + 3-Hydroxypropanoate <-> NADH + H+ + 3-Oxopropanoate | system | 1.1.1.59 | COCSADRAFT_132068 or COCSADRAFT_168276 or COCSADRAFT_217719 | -
Nalpha-(beta-alanyl)-L-histidine hydrolase | H2O + Carnosine <-> beta-Alanine + L-Histidine | system | 3.4.13.18, 3.4.13.20 | COCSADRAFT_98899 | -
(R)-pantoate:beta-alanine ligase (AMP-forming) | ATP + beta-Alanine + (R)-Pantoate <-> Diphosphate + AMP + Pantothenate | system | 6.3.2.1 | COCSADRAFT_166374 | -
beta-alanyl-N(pi)-methyl-L-histidine hydrolase; | H2O + beta-Alanyl-N(pi)-methyl-L-histidine <-> beta-Alanine + N(pi)-Methyl-L-histidine | system | 3.4.13.5, 3.4.13.20 | COCSADRAFT_98899 | -
5,6-dihydrouracil amidohydrolase | H2O + 5,6-Dihydrouracil <-> 3-Ureidopropionate | system | 3.5.2.2 | COCSADRAFT_256308 | -
rxn02261 | CoA + 3-Hydroxypropanoate <-> H2O + 3-Hydroxypropionyl-CoA | system | 3.1.2.4 | COCSADRAFT_36400 | -
3-hydroxypropionyl-CoA hydro-lyase | 3-Hydroxypropionyl-CoA <-> H2O + Propenoyl-CoA | system | 4.2.1.17, 4.2.1.116, 4.2.1.- | COCSADRAFT_180729 or COCSADRAFT_149660 or COCSADRAFT_149743 or COCSADRAFT_124853 | -
propanoyl-CoA:electron-transfer flavoprotein 2,3-oxidoreductase | Propanoyl-CoA + Electron-transferring flavoprotein <-> Propenoyl-CoA + Reduced electron-transferring flavoprotein | system | 1.3.8.1 | COCSADRAFT_40781 or COCSADRAFT_198016 | -
propanoyl-CoA:oxygen 2-oxidoreductase | Oxygen + Propanoyl-CoA <-> Hydrogen peroxide + Propenoyl-CoA | system | 1.3.3.6 | COCSADRAFT_40567 or COCSADRAFT_223018 or COCSADRAFT_357390 | -
spermidine:oxygen oxidoreductase (spermidine-forming) | H2O + Oxygen + Spermine <-> Hydrogen peroxide + Spermidine + 3-Aminopropanal | system | 1.5.3.16, 1.5.3.17 | COCSADRAFT_145084 or COCSADRAFT_117097 or COCSADRAFT_125360 | -
spermidine:(acceptor) oxidoreductase | H2O + Oxygen + Spermidine <-> Hydrogen peroxide + 4-Aminobutyraldehyde + 1,3-Diaminopropane | system | 1.5.3.14, 1.5.99.6 | COCSADRAFT_117097 | -
4-aminobutanal:NAD+ 1-oxidoreductase; | H2O + NAD+ + 4-Aminobutyraldehyde <-> NADH + H+ + 4-Aminobutanoate | system | 1.2.1.3, 1.2.1.19, 1.2.1.- | COCSADRAFT_28936 or COCSADRAFT_159481 or COCSADRAFT_183174 or COCSADRAFT_131194 or COCSADRAFT_39894 or COCSADRAFT_126205 or COCSADRAFT_106262 or COCSADRAFT_151909 or COCSADRAFT_351678 | -
primary-amine oxidase | H2O + Oxygen + 1,3-Diaminopropane <-> Ammonia + Hydrogen peroxide + 3-Aminopropanal | system | 1.4.3.21, 1.4.3.22 | COCSADRAFT_197311 or COCSADRAFT_134423 or COCSADRAFT_35183 or COCSADRAFT_290377 | -
spermidine:oxygen oxidoreductase (3-aminopropanal-forming) | H2O + Oxygen + Spermidine <-> Hydrogen peroxide + Putrescine + 3-Aminopropanal | system | 1.5.3.17 | COCSADRAFT_145084 or COCSADRAFT_117097 or COCSADRAFT_125360 | -

Subsystem: beta-Alanine metabolism